Selenocompound metabolism - Methylovulum psychrotolerans
KEGG pathway mpsy00450
Organism: Methylovulum psychrotolerans (Prokaryotes > Bacteria > other Gammaproteobacteria > Methylovulum)
The steps and any description are KEGG's general ones. This genome's genes are matched to them by orthology.
Class: Metabolism > Metabolism of other amino acids

Reactions:
* L-Selenocysteine => L-Alanine + Hydrogen selenide. L-Selenocysteine + Reduced acceptor <=> Hydrogen selenide + L-Alanine + Acceptor (R03599, EC 4.4.1.16). Catalysed by cysteine desulfurase / selenocysteine lyase: CEK71_00230, CEK71_20370.
* Selenate => Adenylyl selenate. ATP + Selenate <=> Diphosphate + Adenylyl selenate (R04929, EC 2.7.7.4). Catalysed by sulfate adenylyltransferase subunit 1: CEK71_03925; sulfate adenylyltransferase subunit 2: CEK71_03915.
* Selenohomocysteine => L-Selenomethionine. Selenohomocysteine + 5-Methyltetrahydropteroyltri-L-glutamate <=> L-Selenomethionine + Tetrahydropteroyltri-L-glutamate (R09365, EC 2.1.1.13, 2.1.1.14). Catalysed by 5-methyltetrahydrofolate--homocysteine methyltransferase: CEK71_18770; 5-methyltetrahydropteroyltriglutamate--homocysteine methyltransferase: CEK71_08115.
* L-Selenomethionine => Selenomethionyl-tRNA(Met). ATP + L-Selenomethionine + tRNA(Met) <=> AMP + Diphosphate + Selenomethionyl-tRNA(Met) (R04773, EC 6.1.1.10). Catalysed by methionyl-tRNA synthetase: metG (CEK71_07625).
* Selenite => Hydrogen selenide. Hydrogen selenide + 3 NADP+ + 3 H2O <=> Selenite + 3 NADPH + 5 H+ (R03596, EC 1.8.1.9). Catalysed by thioredoxin reductase (NADPH): trxB (CEK71_05730).
* Methylselenic acid => Methaneselenol. 2 NADPH + 2 H+ + Methylselenic acid <=> 2 NADP+ + 2 H2O + Methaneselenol (R09372, EC 1.8.1.9). Catalysed by thioredoxin reductase (NADPH): trxB.
